One subsystem of Photobacterium_phosphoreum_S20_bc16__testmultiplegenomes.RAST.fbamodel (TheMEMOLab/SalmonMicrobialGenomeAtlas_SMGA), a genome-scale metabolic model of Photobacterium phosphoreum: 147 reactions and 223 genes (part 2 of 2).
The model file names no subsystems; reactions are grouped by the subsystem or pathway that their identifiers have in BiGG, VMH, KEGG or MetaCyc, so a group may be only a fragment of its pathway.

64. L-asparate transport via proton symport (3 H)
   L-Aspartate [extracellular_0] + 3 H+ [extracellular_0] → L-Aspartate [cytosol_0] + 3 H+ [cytosol_0]
   Genes: Photobacterium_phosphoreum_S20_bc16__testmultiplegenomes.RAST.CDS.2765 or Photobacterium_phosphoreum_S20_bc16__testmultiplegenomes.RAST.CDS.1580

65. L-alanine transport in via proton symport
   L-Alanine [extracellular_0] + H+ [extracellular_0] ⇌ L-Alanine [cytosol_0] + H+ [cytosol_0]
   Genes: Photobacterium_phosphoreum_S20_bc16__testmultiplegenomes.RAST.CDS.1346 or Photobacterium_phosphoreum_S20_bc16__testmultiplegenomes.RAST.CDS.539

66. Gly-Cys ABC transporters, EC 3.A.1.5.-
   H2O [cytosol_0] + ATP [cytosol_0] + Gly-Cys [extracellular_0] → ADP [cytosol_0] + Phosphate [cytosol_0] + H+ [cytosol_0] + Gly-Cys [cytosol_0]
   Genes: Photobacterium_phosphoreum_S20_bc16__testmultiplegenomes.RAST.CDS.2723 or Photobacterium_phosphoreum_S20_bc16__testmultiplegenomes.RAST.CDS.2724

67. putrescine transport via ABC system, EC 3.6.3.31
   H2O [cytosol_0] + ATP [cytosol_0] + Putrescine [extracellular_0] → ADP [cytosol_0] + Phosphate [cytosol_0] + H+ [cytosol_0] + Putrescine [cytosol_0]
   Genes: Photobacterium_phosphoreum_S20_bc16__testmultiplegenomes.RAST.CDS.345 or (Photobacterium_phosphoreum_S20_bc16__testmultiplegenomes.RAST.CDS.346 or Photobacterium_phosphoreum_S20_bc16__testmultiplegenomes.RAST.CDS.4133 or Photobacterium_phosphoreum_S20_bc16__testmultiplegenomes.RAST.CDS.3761) or Photobacterium_phosphoreum_S20_bc16__testmultiplegenomes.RAST.CDS.343 or Photobacterium_phosphoreum_S20_bc16__testmultiplegenomes.RAST.CDS.344

68. Xanthine ion-coupled transport, EC 2.A.40.-.-
   H+ [extracellular_0] + XAN [extracellular_0] ⇌ H+ [cytosol_0] + XAN [cytosol_0]
   Genes: (Photobacterium_phosphoreum_S20_bc16__testmultiplegenomes.RAST.CDS.1919 or Photobacterium_phosphoreum_S20_bc16__testmultiplegenomes.RAST.CDS.3891) or Photobacterium_phosphoreum_S20_bc16__testmultiplegenomes.RAST.CDS.1919

69. 3-phenylpropionate transport via proton symport, reversible (periplasm)
   H+ [extracellular_0] + Phenylpropanoate [extracellular_0] ⇌ H+ [cytosol_0] + Phenylpropanoate [cytosol_0]
   Genes: Photobacterium_phosphoreum_S20_bc16__testmultiplegenomes.RAST.CDS.1584 or Photobacterium_phosphoreum_S20_bc16__testmultiplegenomes.RAST.CDS.7

70. ATP phosphohydrolase disaccharide importing, EC 3.6.3.18
   H2O [cytosol_0] + ATP [cytosol_0] + Amylotriose [extracellular_0] → ADP [cytosol_0] + Phosphate [cytosol_0] + H+ [cytosol_0] + Amylotriose [cytosol_0]
   Genes: Photobacterium_phosphoreum_S20_bc16__testmultiplegenomes.RAST.CDS.2954

71. Heme transport via ABC system
   H2O [cytosol_0] + ATP [cytosol_0] + Heme [extracellular_0] → ADP [cytosol_0] + Phosphate [cytosol_0] + Heme [cytosol_0] + H+ [cytosol_0]
   Genes: Photobacterium_phosphoreum_S20_bc16__testmultiplegenomes.RAST.CDS.993 or Photobacterium_phosphoreum_S20_bc16__testmultiplegenomes.RAST.CDS.992 or Photobacterium_phosphoreum_S20_bc16__testmultiplegenomes.RAST.CDS.994 or Photobacterium_phosphoreum_S20_bc16__testmultiplegenomes.RAST.CDS.991

72. D alanine transport via proton symport, EC 2.A.3.1.-
   H+ [extracellular_0] + D-Alanine [extracellular_0] ⇌ H+ [cytosol_0] + D-Alanine [cytosol_0]
   Genes: Photobacterium_phosphoreum_S20_bc16__testmultiplegenomes.RAST.CDS.539 or Photobacterium_phosphoreum_S20_bc16__testmultiplegenomes.RAST.CDS.1346

73. D-galactose transport in via proton symport
   H+ [extracellular_0] + Galactose [extracellular_0] ⇌ H+ [cytosol_0] + Galactose [cytosol_0]
   Genes: Photobacterium_phosphoreum_S20_bc16__testmultiplegenomes.RAST.CDS.3783

74. iron (II) transport via diffusion (extracellular to periplasm)
   Fe2+ [cytosol_0] ⇌ Fe2+ [extracellular_0]
   Genes: Photobacterium_phosphoreum_S20_bc16__testmultiplegenomes.RAST.CDS.3844 or Photobacterium_phosphoreum_S20_bc16__testmultiplegenomes.RAST.CDS.873

75. Maltose-ABC transport, EC 3.6.3.18, 3.6.3.19, 3.A.1.1.-
   H2O [cytosol_0] + ATP [cytosol_0] + Maltose [extracellular_0] → ADP [cytosol_0] + Phosphate [cytosol_0] + H+ [cytosol_0] + Maltose [cytosol_0]
   Genes: Photobacterium_phosphoreum_S20_bc16__testmultiplegenomes.RAST.CDS.2954

76. Glycine betaine transport via ABC system, EC 3.A.1.12.-
   H2O [cytosol_0] + ATP [cytosol_0] + BET [extracellular_0] → ADP [cytosol_0] + Phosphate [cytosol_0] + H+ [cytosol_0] + BET [cytosol_0]
   Genes: Photobacterium_phosphoreum_S20_bc16__testmultiplegenomes.RAST.CDS.3623 or Photobacterium_phosphoreum_S20_bc16__testmultiplegenomes.RAST.CDS.3621 or Photobacterium_phosphoreum_S20_bc16__testmultiplegenomes.RAST.CDS.3622

77. Glycine betaine transport via proton symport reversible, EC 2.A.1.6.-
   H+ [extracellular_0] + BET [extracellular_0] ⇌ H+ [cytosol_0] + BET [cytosol_0]
   Genes: Photobacterium_phosphoreum_S20_bc16__testmultiplegenomes.RAST.CDS.3680 or Photobacterium_phosphoreum_S20_bc16__testmultiplegenomes.RAST.CDS.3896 or Photobacterium_phosphoreum_S20_bc16__testmultiplegenomes.RAST.CDS.3996 or Photobacterium_phosphoreum_S20_bc16__testmultiplegenomes.RAST.CDS.172

78. Alanine Sodium symporter
   L-Alanine [extracellular_0] + Na+ [extracellular_0] → L-Alanine [cytosol_0] + Na+ [cytosol_0]
   Genes: Photobacterium_phosphoreum_S20_bc16__testmultiplegenomes.RAST.CDS.1346 or Photobacterium_phosphoreum_S20_bc16__testmultiplegenomes.RAST.CDS.539

79. L-tryptophan transport in via proton symport, EC 2.A.3.1.-
   L-Tryptophan [extracellular_0] + H+ [extracellular_0] ⇌ L-Tryptophan [cytosol_0] + H+ [cytosol_0]
   Genes: Photobacterium_phosphoreum_S20_bc16__testmultiplegenomes.RAST.CDS.2386

80. sulfate transporting ATPase, EC 3.6.3.25
   H2O [cytosol_0] + ATP [cytosol_0] + Sulfate [extracellular_0] → ADP [cytosol_0] + Phosphate [cytosol_0] + Sulfate [cytosol_0] + H+ [cytosol_0]
   Genes: Photobacterium_phosphoreum_S20_bc16__testmultiplegenomes.RAST.CDS.1078

81. ATP phosphohydrolase ferric ion transporting, EC 3.6.3.30, 7.2.2.e
   H2O [cytosol_0] + ATP [cytosol_0] + fe3 [extracellular_0] → ADP [cytosol_0] + Phosphate [cytosol_0] + H+ [cytosol_0] + fe3 [cytosol_0]
   Genes: unknown gene

82. Tetradecanoate transport via proton symport
   H+ [extracellular_0] + Myristic acid [extracellular_0] ⇌ H+ [cytosol_0] + Myristic acid [cytosol_0]
   Genes: Photobacterium_phosphoreum_S20_bc16__testmultiplegenomes.RAST.CDS.983 or Photobacterium_phosphoreum_S20_bc16__testmultiplegenomes.RAST.CDS.2694 or Photobacterium_phosphoreum_S20_bc16__testmultiplegenomes.RAST.CDS.61 or Photobacterium_phosphoreum_S20_bc16__testmultiplegenomes.RAST.CDS.984

83. manganese transport in via proton symport, EC 2.A.55.-.-
   Mn2+ [extracellular_0] + H+ [extracellular_0] → Mn2+ [cytosol_0] + H+ [cytosol_0]
   Genes: Photobacterium_phosphoreum_S20_bc16__testmultiplegenomes.RAST.CDS.3177

84. cobalt (Co+2) transport via diffusion (extracellular to periplasm)
   Co2+ [cytosol_0] ⇌ Co2+ [extracellular_0]
   Genes: Photobacterium_phosphoreum_S20_bc16__testmultiplegenomes.RAST.CDS.394 or Photobacterium_phosphoreum_S20_bc16__testmultiplegenomes.RAST.CDS.4149

85. L-methionine S-oxide transport via ABC system
   H2O [cytosol_0] + ATP [cytosol_0] + L-Methionine S-oxide [extracellular_0] → ADP [cytosol_0] + Phosphate [cytosol_0] + H+ [cytosol_0] + L-Methionine S-oxide [cytosol_0]
   Genes: Photobacterium_phosphoreum_S20_bc16__testmultiplegenomes.RAST.CDS.2393 and Photobacterium_phosphoreum_S20_bc16__testmultiplegenomes.RAST.CDS.2392

86. Mercury (Hg+2) ABC transporter (periplasm)
   H2O [cytosol_0] + ATP [cytosol_0] + Hg2+ [cytosol_0] → ADP [cytosol_0] + Phosphate [cytosol_0] + H+ [cytosol_0] + Hg2+ [extracellular_0]
   Genes: Photobacterium_phosphoreum_S20_bc16__testmultiplegenomes.RAST.CDS.2468 or Photobacterium_phosphoreum_S20_bc16__testmultiplegenomes.RAST.CDS.2469 or Photobacterium_phosphoreum_S20_bc16__testmultiplegenomes.RAST.CDS.2809

87. Fe(III)dicitrate-ABC transport, EC 3.6.3.34, 7.2.2.r
   H2O [cytosol_0] + ATP [cytosol_0] + Fe(III)dicitrate [extracellular_0] → ADP [cytosol_0] + Phosphate [cytosol_0] + H+ [cytosol_0] + Fe(III)dicitrate [cytosol_0]
   Genes: Photobacterium_phosphoreum_S20_bc16__testmultiplegenomes.RAST.CDS.3500

88. ATP phosphohydrolase polar amino acid importing, EC 3.6.3.21, 3.A.1.3.-
   H2O [cytosol_0] + ATP [cytosol_0] + L-Arginine [extracellular_0] → ADP [cytosol_0] + Phosphate [cytosol_0] + L-Arginine [cytosol_0] + H+ [cytosol_0]
   Genes: Photobacterium_phosphoreum_S20_bc16__testmultiplegenomes.RAST.CDS.10 or Photobacterium_phosphoreum_S20_bc16__testmultiplegenomes.RAST.CDS.12 or Photobacterium_phosphoreum_S20_bc16__testmultiplegenomes.RAST.CDS.9 or Photobacterium_phosphoreum_S20_bc16__testmultiplegenomes.RAST.CDS.11

89. monosaccharide transporting ATPase, EC 3.6.3.17
   H2O [cytosol_0] + ATP [cytosol_0] + D-Ribose [extracellular_0] → ADP [cytosol_0] + Phosphate [cytosol_0] + H+ [cytosol_0] + D-Ribose [cytosol_0]
   Genes: Photobacterium_phosphoreum_S20_bc16__testmultiplegenomes.RAST.CDS.3784

90. Hypoxanthine ion-coupled transport
   H+ [extracellular_0] + HYXN [extracellular_0] ⇌ H+ [cytosol_0] + HYXN [cytosol_0]
   Genes: Photobacterium_phosphoreum_S20_bc16__testmultiplegenomes.RAST.CDS.3921

91. cytochrome-c oxidase (H+/e- = 2), EC 1.9.3.1
   0.5 O2 [cytosol_0] + 6 H+ [cytosol_0] + 2 Cytochrome c2+ [cytosol_0] → H2O [cytosol_0] + 4 H+ [extracellular_0] + 2 Cytochrome c3+ [cytosol_0]
   Genes: Photobacterium_phosphoreum_S20_bc16__testmultiplegenomes.RAST.CDS.1902 and Photobacterium_phosphoreum_S20_bc16__testmultiplegenomes.RAST.CDS.1900 and Photobacterium_phosphoreum_S20_bc16__testmultiplegenomes.RAST.CDS.1899

92. maltohexaose transport via ABC system (periplasm)
   H2O [cytosol_0] + ATP [cytosol_0] + Maltohexaose [extracellular_0] → ADP [cytosol_0] + Phosphate [cytosol_0] + H+ [cytosol_0] + Maltohexaose [cytosol_0]
   Genes: Photobacterium_phosphoreum_S20_bc16__testmultiplegenomes.RAST.CDS.2954

93. TYRt6, EC 2.A.3.1.-
   H+ [extracellular_0] + L-Tyrosine [extracellular_0] ⇌ H+ [cytosol_0] + L-Tyrosine [cytosol_0]
   Genes: Photobacterium_phosphoreum_S20_bc16__testmultiplegenomes.RAST.CDS.760 or Photobacterium_phosphoreum_S20_bc16__testmultiplegenomes.RAST.CDS.3449 or Photobacterium_phosphoreum_S20_bc16__testmultiplegenomes.RAST.CDS.2950

94. potassium transport out via proton antiport, EC 2.A.37.-.-
   H+ [extracellular_0] + K+ [cytosol_0] → H+ [cytosol_0] + K+ [extracellular_0]
   Genes: Photobacterium_phosphoreum_S20_bc16__testmultiplegenomes.RAST.CDS.2027

95. ABC type manganese permease complex, EC 3.6.3.35, 3.A.1.15.-, 7.2.2.c
   H2O [cytosol_0] + ATP [cytosol_0] + Mn2+ [extracellular_0] → ADP [cytosol_0] + Phosphate [cytosol_0] + Mn2+ [cytosol_0] + H+ [cytosol_0]
   Genes: Photobacterium_phosphoreum_S20_bc16__testmultiplegenomes.RAST.CDS.3096 and Photobacterium_phosphoreum_S20_bc16__testmultiplegenomes.RAST.CDS.3094 and Photobacterium_phosphoreum_S20_bc16__testmultiplegenomes.RAST.CDS.3093 and Photobacterium_phosphoreum_S20_bc16__testmultiplegenomes.RAST.CDS.3095

96. Vitamin ABC transport
   H2O [cytosol_0] + ATP [cytosol_0] + Vitamin B12 [extracellular_0] → ADP [cytosol_0] + Phosphate [cytosol_0] + H+ [cytosol_0] + Vitamin B12 [cytosol_0]
   Genes: Photobacterium_phosphoreum_S20_bc16__testmultiplegenomes.RAST.CDS.1368 or Photobacterium_phosphoreum_S20_bc16__testmultiplegenomes.RAST.CDS.559 or Photobacterium_phosphoreum_S20_bc16__testmultiplegenomes.RAST.CDS.558

97. choline transport via proton symport (periplasm)
   H+ [extracellular_0] + Choline [extracellular_0] ⇌ H+ [cytosol_0] + Choline [cytosol_0]
   Genes: Photobacterium_phosphoreum_S20_bc16__testmultiplegenomes.RAST.CDS.2839 or (Photobacterium_phosphoreum_S20_bc16__testmultiplegenomes.RAST.CDS.3896 or Photobacterium_phosphoreum_S20_bc16__testmultiplegenomes.RAST.CDS.3680 or Photobacterium_phosphoreum_S20_bc16__testmultiplegenomes.RAST.CDS.3996 or Photobacterium_phosphoreum_S20_bc16__testmultiplegenomes.RAST.CDS.172)

98. Uracil permease, EC 2.A.40.-.-
   H+ [extracellular_0] + Uracil [extracellular_0] ⇌ H+ [cytosol_0] + Uracil [cytosol_0]
   Genes: Photobacterium_phosphoreum_S20_bc16__testmultiplegenomes.RAST.CDS.2412 or Photobacterium_phosphoreum_S20_bc16__testmultiplegenomes.RAST.CDS.2412

99. Octadecanoate transport via proton symport
   H+ [extracellular_0] + ocdca [extracellular_0] ⇌ H+ [cytosol_0] + ocdca [cytosol_0]
   Genes: Photobacterium_phosphoreum_S20_bc16__testmultiplegenomes.RAST.CDS.984 or Photobacterium_phosphoreum_S20_bc16__testmultiplegenomes.RAST.CDS.61 or Photobacterium_phosphoreum_S20_bc16__testmultiplegenomes.RAST.CDS.983 or Photobacterium_phosphoreum_S20_bc16__testmultiplegenomes.RAST.CDS.2694

100. Methanol diffusion
   Methanol [extracellular_0] ⇌ Methanol [cytosol_0]
   Genes: unknown gene

101. Potassium uptake, EC 1.A.1.-.-
   K+ [cytosol_0] → K+ [extracellular_0]
   Genes: Photobacterium_phosphoreum_S20_bc16__testmultiplegenomes.RAST.CDS.2938

102. thiamine transport via ABC system, EC 7.6.2.p
   H2O [cytosol_0] + ATP [cytosol_0] + Thiamin [extracellular_0] → ADP [cytosol_0] + Phosphate [cytosol_0] + H+ [cytosol_0] + Thiamin [cytosol_0]
   Genes: Photobacterium_phosphoreum_S20_bc16__testmultiplegenomes.RAST.CDS.1470 and Photobacterium_phosphoreum_S20_bc16__testmultiplegenomes.RAST.CDS.1471 and Photobacterium_phosphoreum_S20_bc16__testmultiplegenomes.RAST.CDS.1469

103. Thiamine transporter
   H+ [extracellular_0] + Thiamin [extracellular_0] ⇌ H+ [cytosol_0] + Thiamin [cytosol_0]
   Genes: unknown gene

104. Fucose 1-phosphate transport via phosphate antiport
   2 Phosphate [cytosol_0] + L-Fucose 1-phosphate [extracellular_0] ⇌ 2 Phosphate [extracellular_0] + L-Fucose 1-phosphate [cytosol_0]
   Genes: Photobacterium_phosphoreum_S20_bc16__testmultiplegenomes.RAST.CDS.3837

105. 2-Aminoethylphosphonate transport via ABC system
   H2O [cytosol_0] + ATP [cytosol_0] + Ciliatine [extracellular_0] → ADP [cytosol_0] + Phosphate [cytosol_0] + H+ [cytosol_0] + Ciliatine [cytosol_0]
   Genes: Photobacterium_phosphoreum_S20_bc16__testmultiplegenomes.RAST.CDS.404

106. ATP phosphohydrolase (disaccharide-importing), EC 3.6.3.18
   H2O [cytosol_0] + ATP [cytosol_0] + Chitobiose [extracellular_0] → ADP [cytosol_0] + Phosphate [cytosol_0] + H+ [cytosol_0] + Chitobiose [cytosol_0]
   Genes: Photobacterium_phosphoreum_S20_bc16__testmultiplegenomes.RAST.CDS.1384 or (Photobacterium_phosphoreum_S20_bc16__testmultiplegenomes.RAST.CDS.1380 or Photobacterium_phosphoreum_S20_bc16__testmultiplegenomes.RAST.CDS.1379 or Photobacterium_phosphoreum_S20_bc16__testmultiplegenomes.RAST.CDS.3908 or Photobacterium_phosphoreum_S20_bc16__testmultiplegenomes.RAST.CDS.4321) or (Photobacterium_phosphoreum_S20_bc16__testmultiplegenomes.RAST.CDS.1381 or Photobacterium_phosphoreum_S20_bc16__testmultiplegenomes.RAST.CDS.3907) or Photobacterium_phosphoreum_S20_bc16__testmultiplegenomes.RAST.CDS.1383 or (Photobacterium_phosphoreum_S20_bc16__testmultiplegenomes.RAST.CDS.1382 or Photobacterium_phosphoreum_S20_bc16__testmultiplegenomes.RAST.CDS.3906)

107. Adenosylcobalamin transport via ABC system (periplasm), EC 3.6.3.33
   H2O [cytosol_0] + ATP [cytosol_0] + Calomide [extracellular_0] → ADP [cytosol_0] + Phosphate [cytosol_0] + H+ [cytosol_0] + Calomide [cytosol_0]
   Genes: Photobacterium_phosphoreum_S20_bc16__testmultiplegenomes.RAST.CDS.559 or Photobacterium_phosphoreum_S20_bc16__testmultiplegenomes.RAST.CDS.1368 or Photobacterium_phosphoreum_S20_bc16__testmultiplegenomes.RAST.CDS.558

108. D-alanyl-D-alanine (DalaDala) transport via ABC system (periplasm), EC 3.6.3.23
   H2O [cytosol_0] + ATP [cytosol_0] + Ala-Ala [extracellular_0] → ADP [cytosol_0] + Phosphate [cytosol_0] + H+ [cytosol_0] + Ala-Ala [cytosol_0]
   Genes: Photobacterium_phosphoreum_S20_bc16__testmultiplegenomes.RAST.CDS.1829 or Photobacterium_phosphoreum_S20_bc16__testmultiplegenomes.RAST.CDS.1827 or Photobacterium_phosphoreum_S20_bc16__testmultiplegenomes.RAST.CDS.1826

109. Chlorideproton antiport
   H+ [cytosol_0] + 2 Cl- [extracellular_0] ⇌ H+ [extracellular_0] + 2 Cl- [cytosol_0]
   Genes: Photobacterium_phosphoreum_S20_bc16__testmultiplegenomes.RAST.CDS.1373

110. glycine transport in/out via proton symport, EC 2.A.3.1.-
   H+ [extracellular_0] + Glycine [extracellular_0] ⇌ Glycine [cytosol_0] + H+ [cytosol_0]
   Genes: unknown gene

111. L-methionine reversible transport via proton symport
   H+ [extracellular_0] + L-Methionine [extracellular_0] → H+ [cytosol_0] + L-Methionine [cytosol_0]
   Genes: unknown gene

112. Nicotinate transport Plasma membrane
   Niacin [extracellular_0] ⇌ Niacin [cytosol_0]
   Genes: unknown gene

113. HISt2
   H+ [extracellular_0] + L-Histidine [extracellular_0] ⇌ L-Histidine [cytosol_0] + H+ [cytosol_0]
   Genes: unknown gene

114. Branched chain amino acid:H+ symporter (Isoleucine)
   H+ [extracellular_0] + L-Isoleucine [extracellular_0] ⇌ H+ [cytosol_0] + L-Isoleucine [cytosol_0]
   Genes: unknown gene

115. THRt2
   L-Threonine [extracellular_0] + H+ [extracellular_0] ⇌ H+ [cytosol_0] + L-Threonine [cytosol_0]
   Genes: unknown gene

116. Biotin uptake
   H+ [extracellular_0] + BIOT [extracellular_0] ⇌ BIOT [cytosol_0] + H+ [cytosol_0]
   Genes: unknown gene

117. PHEt6, EC 2.A.3.1.-
   H+ [extracellular_0] + L-Phenylalanine [extracellular_0] ⇌ L-Phenylalanine [cytosol_0] + H+ [cytosol_0]
   Genes: unknown gene

118. riboflavin transport in via proton symport
   Riboflavin [extracellular_0] + H+ [extracellular_0] ⇌ Riboflavin [cytosol_0] + H+ [cytosol_0]
   Genes: unknown gene

119. Branched chain amino acid:H+ symporter (Leucine)
   H+ [extracellular_0] + L-Leucine [extracellular_0] ⇌ L-Leucine [cytosol_0] + H+ [cytosol_0]
   Genes: unknown gene

120. L-asparagine transport in via proton symport
   L-Asparagine [extracellular_0] + H+ [extracellular_0] ⇌ H+ [cytosol_0] + L-Asparagine [cytosol_0]
   Genes: unknown gene

121. Pyridoxal transport
   Pyridoxal [extracellular_0] ⇌ Pyridoxal [cytosol_0]
   Genes: unknown gene

122. folate transport via proton simport
   Folate [extracellular_0] + H+ [extracellular_0] ⇌ Folate [cytosol_0] + H+ [cytosol_0]
   Genes: unknown gene

123. L-glutamine reversible transport via proton symport
   H+ [extracellular_0] + L-Glutamine [extracellular_0] ⇌ L-Glutamine [cytosol_0] + H+ [cytosol_0]
   Genes: unknown gene

124. L-cysteine reversible transport via proton symport
   H+ [extracellular_0] + L-Cysteine [extracellular_0] ⇌ H+ [cytosol_0] + L-Cysteine [cytosol_0]
   Genes: unknown gene

125. S adenosylmethionine permease SAM3
   H+ [extracellular_0] + S-Adenosyl-L-methionine [extracellular_0] ⇌ S-Adenosyl-L-methionine [cytosol_0] + H+ [cytosol_0]
   Genes: unknown gene

126. L-valine transport in via proton symport
   H+ [extracellular_0] + L-Valine [extracellular_0] ⇌ L-Valine [cytosol_0] + H+ [cytosol_0]
   Genes: unknown gene

127. formate dehydrogenase (quinone-8: 2 protons), EC 1.2.2.1
   Formate [cytosol_0] + 3 H+ [cytosol_0] + Ubiquinone-8 [cytosol_0] → CO2 [cytosol_0] + 2 H+ [extracellular_0] + Ubiquinol-8 [cytosol_0]
   Genes: Photobacterium_phosphoreum_S20_bc16__testmultiplegenomes.RAST.CDS.1216 and (Photobacterium_phosphoreum_S20_bc16__testmultiplegenomes.RAST.CDS.4089 or Photobacterium_phosphoreum_S20_bc16__testmultiplegenomes.RAST.CDS.4090) and (Photobacterium_phosphoreum_S20_bc16__testmultiplegenomes.RAST.CDS.1214 or Photobacterium_phosphoreum_S20_bc16__testmultiplegenomes.RAST.CDS.1215) and (Photobacterium_phosphoreum_S20_bc16__testmultiplegenomes.RAST.CDS.1217 or Photobacterium_phosphoreum_S20_bc16__testmultiplegenomes.RAST.CDS.348)

128. Copper transporting ATPase, EC 3.6.3.-, 3.6.3.4, 3.A.3.-.-
   H2O [cytosol_0] + ATP [cytosol_0] + Cu2+ [cytosol_0] → ADP [cytosol_0] + Phosphate [cytosol_0] + Cu2+ [extracellular_0] + H+ [cytosol_0]
   Genes: Photobacterium_phosphoreum_S20_bc16__testmultiplegenomes.RAST.CDS.2468 or Photobacterium_phosphoreum_S20_bc16__testmultiplegenomes.RAST.CDS.2469 or Photobacterium_phosphoreum_S20_bc16__testmultiplegenomes.RAST.CDS.324 or Photobacterium_phosphoreum_S20_bc16__testmultiplegenomes.RAST.CDS.2809

129. Copper transport via ABC system
   H2O [cytosol_0] + ATP [cytosol_0] + Cu2+ [extracellular_0] → ADP [cytosol_0] + Phosphate [cytosol_0] + Cu2+ [cytosol_0] + H+ [cytosol_0]
   Genes: Photobacterium_phosphoreum_S20_bc16__testmultiplegenomes.RAST.CDS.324 or Photobacterium_phosphoreum_S20_bc16__testmultiplegenomes.RAST.CDS.2809 or Photobacterium_phosphoreum_S20_bc16__testmultiplegenomes.RAST.CDS.2468 or Photobacterium_phosphoreum_S20_bc16__testmultiplegenomes.RAST.CDS.2469

130. formate transport in via proton symport
   Formate [extracellular_0] + H+ [extracellular_0] ⇌ Formate [cytosol_0] + H+ [cytosol_0]
   Genes: Photobacterium_phosphoreum_S20_bc16__testmultiplegenomes.RAST.CDS.2505

131. TRANS-RXN-213.ce
   Formate [cytosol_0] + Oxalate [extracellular_0] ⇌ Formate [extracellular_0] + Oxalate [cytosol_0]
   Genes: Photobacterium_phosphoreum_S20_bc16__testmultiplegenomes.RAST.CDS.3043

132. Na plus Proline L symporter
   L-Proline [extracellular_0] + Na+ [extracellular_0] ⇌ L-Proline [cytosol_0] + Na+ [cytosol_0]
   Genes: Photobacterium_phosphoreum_S20_bc16__testmultiplegenomes.RAST.CDS.4016 or Photobacterium_phosphoreum_S20_bc16__testmultiplegenomes.RAST.CDS.3832

133. L-proline transport in via proton symport
   H+ [cytosol_0] + L-Proline [cytosol_0] → H+ [extracellular_0] + L-Proline [extracellular_0]
   Genes: unknown gene

134. nonpolar amino acid transporting ATPase, EC 3.6.3.22
   H2O [cytosol_0] + ATP [cytosol_0] + L-Proline [extracellular_0] → ADP [cytosol_0] + Phosphate [cytosol_0] + H+ [cytosol_0] + L-Proline [cytosol_0]
   Genes: Photobacterium_phosphoreum_S20_bc16__testmultiplegenomes.RAST.CDS.3621 or Photobacterium_phosphoreum_S20_bc16__testmultiplegenomes.RAST.CDS.3622 or Photobacterium_phosphoreum_S20_bc16__testmultiplegenomes.RAST.CDS.3623

135. Lysine/Cadaverine antiporter (periplasm)
   L-Lysine [extracellular_0] + H+ [extracellular_0] + Cadaverine [cytosol_0] ⇌ L-Lysine [cytosol_0] + H+ [cytosol_0] + Cadaverine [extracellular_0]
   Genes: Photobacterium_phosphoreum_S20_bc16__testmultiplegenomes.RAST.CDS.1395

136. L lysine transport out via proton antiport reversible
   L-Lysine [cytosol_0] + H+ [extracellular_0] ⇌ L-Lysine [extracellular_0] + H+ [cytosol_0]
   Genes: Photobacterium_phosphoreum_S20_bc16__testmultiplegenomes.RAST.CDS.2464

137. Na plus glutamate symport
   L-Glutamate [extracellular_0] + Na+ [extracellular_0] ⇌ L-Glutamate [cytosol_0] + Na+ [cytosol_0]
   Genes: Photobacterium_phosphoreum_S20_bc16__testmultiplegenomes.RAST.CDS.781 or Photobacterium_phosphoreum_S20_bc16__testmultiplegenomes.RAST.CDS.2971 or Photobacterium_phosphoreum_S20_bc16__testmultiplegenomes.RAST.CDS.2756 or Photobacterium_phosphoreum_S20_bc16__testmultiplegenomes.RAST.CDS.3044

138. 4-aminobutyrate/glutamate antiport (periplasm)
   L-Glutamate [extracellular_0] + GABA [cytosol_0] ⇌ L-Glutamate [cytosol_0] + GABA [extracellular_0]
   Genes: Photobacterium_phosphoreum_S20_bc16__testmultiplegenomes.RAST.CDS.3447 or Photobacterium_phosphoreum_S20_bc16__testmultiplegenomes.RAST.CDS.2324

139. GLUt2
   L-Glutamate [cytosol_0] + H+ [cytosol_0] → L-Glutamate [extracellular_0] + H+ [extracellular_0]
   Genes: Photobacterium_phosphoreum_S20_bc16__testmultiplegenomes.RAST.CDS.2971 or Photobacterium_phosphoreum_S20_bc16__testmultiplegenomes.RAST.CDS.781 or Photobacterium_phosphoreum_S20_bc16__testmultiplegenomes.RAST.CDS.2756

140. spermidine transport via ABC system, EC 3.6.3.31
   H2O [cytosol_0] + ATP [cytosol_0] + Spermidine [extracellular_0] → ADP [cytosol_0] + Phosphate [cytosol_0] + H+ [cytosol_0] + Spermidine [cytosol_0]
   Genes: Photobacterium_phosphoreum_S20_bc16__testmultiplegenomes.RAST.CDS.345 or (Photobacterium_phosphoreum_S20_bc16__testmultiplegenomes.RAST.CDS.346 or Photobacterium_phosphoreum_S20_bc16__testmultiplegenomes.RAST.CDS.4133 or Photobacterium_phosphoreum_S20_bc16__testmultiplegenomes.RAST.CDS.3761) or Photobacterium_phosphoreum_S20_bc16__testmultiplegenomes.RAST.CDS.343 or Photobacterium_phosphoreum_S20_bc16__testmultiplegenomes.RAST.CDS.344

141. spermidine transport in via proton antiport
   H+ [extracellular_0] + Spermidine [cytosol_0] ⇌ H+ [cytosol_0] + Spermidine [extracellular_0]
   Genes: unknown gene

142. Pantothenate sodium symporter (periplasm)
   PAN [extracellular_0] + Na+ [extracellular_0] ⇌ PAN [cytosol_0] + Na+ [cytosol_0]
   Genes: Photobacterium_phosphoreum_S20_bc16__testmultiplegenomes.RAST.CDS.1593 or Photobacterium_phosphoreum_S20_bc16__testmultiplegenomes.RAST.CDS.3866

143. Pantothenate reversible transport via proton symport
   PAN [cytosol_0] + H+ [cytosol_0] → H+ [extracellular_0] + PAN [extracellular_0]
   Genes: unknown gene

144. Mg2 plus importing ATPase, EC 3.6.3.2, 7.2.2.m
   H2O [cytosol_0] + ATP [cytosol_0] + Mg [extracellular_0] → ADP [cytosol_0] + Phosphate [cytosol_0] + H+ [cytosol_0] + Mg [cytosol_0]
   Genes: unknown gene

145. magnesium transport in/out via permease (no H+), EC 1.A.35.-.-
   Mg [cytosol_0] ⇌ Mg [extracellular_0]
   Genes: Photobacterium_phosphoreum_S20_bc16__testmultiplegenomes.RAST.CDS.394 or Photobacterium_phosphoreum_S20_bc16__testmultiplegenomes.RAST.CDS.4149

146. Na+/malate symporter
   L-Malate [extracellular_0] + Na+ [extracellular_0] ⇌ L-Malate [cytosol_0] + Na+ [cytosol_0]
   Genes: Photobacterium_phosphoreum_S20_bc16__testmultiplegenomes.RAST.CDS.3089

147. Maltose permease MAL31, EC 2.A.56.-.-
   H+ [cytosol_0] + L-Malate [cytosol_0] → H+ [extracellular_0] + L-Malate [extracellular_0]
   Genes: Photobacterium_phosphoreum_S20_bc16__testmultiplegenomes.RAST.CDS.2765 or Photobacterium_phosphoreum_S20_bc16__testmultiplegenomes.RAST.CDS.3089 or Photobacterium_phosphoreum_S20_bc16__testmultiplegenomes.RAST.CDS.1580

Subsystem: Transport